Pathway: Phosphotransferase system (PTS) - Sphingobium phenoxybenzoativorans
KEGG pathway spph02060
Organism: Sphingobium phenoxybenzoativorans (Prokaryotes > Bacteria > Alphaproteobacteria > Sphingobium)
The steps and any description are KEGG's general ones. This genome's genes are matched to them by orthology.
Only part of this genome's gene assignments is listed here.
Class: Environmental Information Processing > Membrane transport

[Interactions and regulation (reference wiring, genes placed by orthology)]
- KFK14_13900 [ptsH] activates KFK14_13895 [manXa] by phosphorylation.
- KFK14_13895 [manXa] is linked to D-Mannose 6-phosphate (relation type not given).
- D-Mannose is linked to KFK14_13895 [manXa] (relation type not given).
- Nitrogen is linked to KFK14_01010 [ptsN] (relation type not given).

[Genes]
- KFK14_13900: HPr family phosphocarrier protein [K02784]
- KFK14_13895: PTS sugar transporter subunit IIA [K02793; EC 2.7.1.191]
- KFK14_01010: PTS sugar transporter subunit IIA [K02806; EC 2.7.1.-]
- ptsP (KFK14_03135): phosphoenolpyruvate--protein phosphotransferase [K08484; EC 2.7.3.9]
